Subunit: FCGR2B
Organism: Homo sapiens

Predicted complexes listed under this subunit:
FCGR2B, CRYM [hu.MAP3]